Metabolic network rhea_RICPR of Rickettsia prowazekii (strain Madrid E): one group of reactions.

- succinate--CoA ligase (ADP-forming): succinyl-CoA + ADP + phosphate <=> CoA + ATP + succinate [generic compartment 1]. Genes: RP433 or RP432
- succinate--CoA ligase (GDP-forming): GDP + succinyl-CoA + phosphate <=> GTP + CoA + succinate [generic compartment 1]. Genes: RP433 or RP432

Group: Ligases: forming carbon-sulfur bonds (EC 6.2)
